Peroxisomal fatty acid beta-oxidation in Cryptococcus gattii WM276

Class: Lipid metabolism. Proteins placed by automatic annotation (unreviewed entries).

Member: acyl-CoA oxidase (EC 1.3.3.6). Genes: CGB_G6390W (E6RA35)
  a 2,3-saturated acyl-CoA + O2 = a (2E)-enoyl-CoA + H2O2 [RHEA:38959]
